Murein Recycling in Ectothiorhodospira haloalkaliphila ATCC 51935
Subsystem of EMBL GEMs Ectothiorhodospira haloalkaliphila ATCC 51935, a genome-scale metabolic model of Ectothiorhodospira haloalkaliphila ATCC 51935. It holds 26 reactions and 20 genes.
The model file names no subsystems; reactions are grouped by the subsystem or pathway that their identifiers have in BiGG, VMH, KEGG or MetaCyc, so a group may be only a fragment of its pathway.

- H2O + Two disacharide linked murein units, pentapeptide crosslinked tetrapeptide (A2pm->D-ala) (middle of chain) => Two linked disacharide pentapeptide and tetrapeptide murein units (uncrosslinked, middle of chain) in the periplasm. Murein D,D-endopeptidase (murein5px4p) (periplasm), encoded by WP_025282357.1.
- H2O + Three disacharide linked murein units (tetrapeptide crosslinked tetrapeptide (A2pm->D-ala) & tetrapeptide corsslinked tetrapeptide (A2pm->D-ala)) (middle of chain) => Three disacharide linked murein units (tetrapeptide crosslinked tetrapeptide (A2pm->D-ala), one uncrosslinked tetrapaptide) (middle of chain) in the periplasm. Murein D,D-endopeptidase (murein4px4px4p) (periplasm), encoded by WP_025282357.1.
- Three disacharide linked murein units (tetrapeptide crosslinked tetrapeptide (A2pm->D-ala), one uncrosslinked tetrapaptide) (middle of chain) => N-Acetyl-D-glucosamine(anhydrous)N-Acetylmuramyl-tetrapeptide + Two disacharide linked murein units, tetrapeptide corsslinked tetrapeptide (A2pm->D-ala) (middle of chain) in the periplasm. Murein lytic transglycosylase (murein4px4p4p) (periplasm), encoded by WP_025282850.1 or WP_029762274.1 or WP_035369964.1 or WP_084306750.1 or WP_084306891.1.
- N-Acetyl-D-glucosamine(anhydrous)N-Acetylmuramyl-tetrapeptide + H2O => L-alanine-D-glutamate-meso-2,6-diaminoheptanedioate-D-alanine + N-Acetyl-D-glucosamine(anhydrous)N-Acetylmuramic acid in the periplasm. N-Acetyl-D-glucosamine(anhydrous)N-Acetylmuramyl-tetrapeptide amidase (periplasm), encoded by WP_084306919.1.
- N-Acetyl-D-glucosamine(anhydrous)N-Acetylmuramic acid [periplasm] + H+ [periplasm] => N-Acetyl-D-glucosamine(anhydrous)N-Acetylmuramic acid [cytosol] + H+ [cytosol]. GlcNAc-anhMurNAc transport in via proton symport (periplasm), encoded by WP_029762369.1.
- N-Acetyl-D-glucosamine(anhydrous)N-Acetylmuramic acid + H2O => N-Acetyl-D-glucosamine + 1,6-anhydrous-N-Acetylmuramate in the cytosol. N-Acetyl-D-glucosamine(anhydrous)N-Acetylmuramyl beta -1,4-N-acetylglucosaminidase, encoded by WP_026623604.1 or WP_084306802.1.
- N-Acetyl-D-glucosamine + ATP => N-Acetyl-D-glucosamine 6-phosphate + ADP + H+ in the cytosol. N-acetylglucosamine kinase (EC 2.7.1.59), no gene assigned.
- 1,6-anhydrous-N-Acetylmuramate + ATP + H2O => N-acetylmuramate 6-phosphate + ADP + H+ in the cytosol. 1,6-anhydrous-N-Acetylmuramate kinase, encoded by WP_025280768.1.
- N-Acetyl-D-glucosamine(anhydrous)N-Acetylmuramyl-tetrapeptide [periplasm] + H+ [periplasm] => N-Acetyl-D-glucosamine(anhydrous)N-Acetylmuramyl-tetrapeptide [cytosol] + H+ [cytosol]. GlcNAc-anhMurNAc tetrapeptide transport in via proton symport (periplasm), encoded by WP_029762369.1.
- N-Acetyl-D-glucosamine(anhydrous)N-Acetylmuramyl-tetrapeptide + H2O => L-alanine-D-glutamate-meso-2,6-diaminoheptanedioate-D-alanine + N-Acetyl-D-glucosamine(anhydrous)N-Acetylmuramic acid in the cytosol. N-Acetyl-D-glucosamine(anhydrous)N-Acetylmuramyl-tetrapeptide amidase, encoded by WP_025281469.1.
- L-alanine-D-glutamate-meso-2,6-diaminoheptanedioate-D-alanine + ATP + UDP-N-acetylmuramate => ADP + H+ + Phosphate + UDP-N-acetylmuramoyl-L-alanyl-D-gamma-glutamyl-meso-2,6-diaminopimelate-D-alanine in the cytosol. UDP-N-acetylmuramate:L-alanyl-gamma-D-glutamyl-meso-diaminopimelate-D-alanine ligase, encoded by WP_025282323.1.
- H2O + UDP-N-acetylmuramoyl-L-alanyl-D-gamma-glutamyl-meso-2,6-diaminopimelate-D-alanine => D-Alanine + UDP-N-acetylmuramoyl-L-alanyl-D-gamma-glutamyl-meso-2,6-diaminopimelate in the cytosol. UDP-N-acetylmuramoyl-L-alanyl-D-gamma-glutamyl-meso-2,6-diaminopimelate-D-alanine L,D-carboxypeptidase, no gene assigned.
- N-Acetyl-D-glucosamine(anhydrous)N-Acetylmuramyl-tetrapeptide + H2O => N-Acetyl-D-glucosamine + 1,6-anhydrous-N-Acetylmuramyl-tetrapeptide in the cytosol. N-Acetyl-D-glucosamine(anhydrous)N-Acetylmuramyl-tetrapeptide beta -1,4-N-acetylglucosaminidase, encoded by WP_026623604.1 or WP_084306802.1.
- 1,6-anhydrous-N-Acetylmuramyl-tetrapeptide + H2O => L-alanine-D-glutamate-meso-2,6-diaminoheptanedioate-D-alanine + 1,6-anhydrous-N-Acetylmuramate in the cytosol. Anhydrous-N-Acetylmuramyl-tetrapeptide amidase, encoded by WP_025281469.1.
- H2O + Two disacharide linked murein units, tetrapeptide corsslinked tetrapeptide (A2pm->D-ala) (middle of chain) => Two linked disacharide tetrapeptide murein units (uncrosslinked, middle of chain) in the periplasm. Murein D,D-endopeptidase (murein4px4p) (periplasm), encoded by WP_025282357.1.
- Two linked disacharide tetrapeptide murein units (uncrosslinked, middle of chain) => 2 N-Acetyl-D-glucosamine(anhydrous)N-Acetylmuramyl-tetrapeptide in the periplasm. Murein lytic transglycosylase (murein4p4p) (periplasm), encoded by WP_025282850.1 or WP_029762274.1 or WP_035369964.1 or WP_084306750.1 or WP_084306891.1.
- H2O + Two disacharide linked murein units, tripeptide crosslinked tripeptide (A2pm->A2pm) (middle of chain) => Two linked disacharide tripeptide murein units (uncrosslinked, middle of chain) in the periplasm. Murein L,D-endopeptidase (murein3px3p) (periplasm), encoded by WP_025280619.1 or WP_025281250.1 or WP_025283061.1 or WP_026623579.1 or WP_084306704.1 or WP_084306727.1 or WP_084307097.1.
- Two linked disacharide tripeptide murein units (uncrosslinked, middle of chain) => 2 N-Acetyl-D-glucosamine(anhydrous)N-Acetylmuramyl-tripeptide in the periplasm. Murein lytic transglycosylase (murein3p3p) (periplasm), encoded by WP_025282850.1 or WP_029762274.1 or WP_035369964.1 or WP_084306750.1 or WP_084306891.1.
- N-Acetyl-D-glucosamine(anhydrous)N-Acetylmuramyl-tripeptide + H2O => L-alanine-D-glutamate-meso-2,6-diaminoheptanedioate + N-Acetyl-D-glucosamine(anhydrous)N-Acetylmuramic acid in the periplasm. N-Acetyl-D-glucosamine(anhydrous)N-Acetylmuramyl-tripeptide amidase (periplasm), encoded by WP_084306919.1.
- N-Acetyl-D-glucosamine(anhydrous)N-Acetylmuramyl-tripeptide [periplasm] + H+ [periplasm] => N-Acetyl-D-glucosamine(anhydrous)N-Acetylmuramyl-tripeptide [cytosol] + H+ [cytosol]. GlcNAc-anhMurNAc tripeptide transport in via proton symport (periplasm), encoded by WP_029762369.1.
- N-Acetyl-D-glucosamine(anhydrous)N-Acetylmuramyl-tripeptide + H2O => L-alanine-D-glutamate-meso-2,6-diaminoheptanedioate + N-Acetyl-D-glucosamine(anhydrous)N-Acetylmuramic acid in the cytosol. N-Acetyl-D-glucosamine(anhydrous)N-Acetylmuramyl-tripeptide amidase, encoded by WP_025281469.1.
- L-alanine-D-glutamate-meso-2,6-diaminoheptanedioate + ATP + UDP-N-acetylmuramate => ADP + H+ + Phosphate + UDP-N-acetylmuramoyl-L-alanyl-D-gamma-glutamyl-meso-2,6-diaminopimelate in the cytosol. UDP-N-acetylmuramate:L-alanyl-gamma-D-glutamyl-meso-diaminopimelate ligase, encoded by WP_025282323.1.
- N-Acetyl-D-glucosamine(anhydrous)N-Acetylmuramyl-tripeptide + H2O => N-Acetyl-D-glucosamine + 1,6-anhydrous-N-Acetylmuramyl-tripeptide in the cytosol. N-Acetyl-D-glucosamine(anhydrous)N-Acetylmuramyl-tripeptide beta -1,4-N-acetylglucosaminidase, encoded by WP_026623604.1 or WP_084306802.1.
- 1,6-anhydrous-N-Acetylmuramyl-tripeptide + H2O => L-alanine-D-glutamate-meso-2,6-diaminoheptanedioate + 1,6-anhydrous-N-Acetylmuramate in the cytosol. Anhydrous-N-Acetylmuramyl-tripeptide amidase, encoded by WP_025281469.1.
- H2O + Two disacharide linked murein units, pentapeptide corsslinked tripeptide (A2pm->A2pm) (middle of chain) => Two linked disacharide pentapeptide and tripeptide murein units (uncrosslinked, middle of chain) in the periplasm. Murein L,D-endopeptidase (murein5px3p) (periplasm), encoded by WP_025280619.1 or WP_025281250.1 or WP_025283061.1 or WP_026623579.1 or WP_084306704.1 or WP_084306727.1 or WP_084307097.1.
- Two linked disacharide tetrapeptide and tripeptide murein units (uncrosslinked, middle of chain) => N-Acetyl-D-glucosamine(anhydrous)N-Acetylmuramyl-tripeptide + N-Acetyl-D-glucosamine(anhydrous)N-Acetylmuramyl-tetrapeptide in the periplasm. Murein lytic transglycosylase (murein4p3p) (periplasm), encoded by WP_025282850.1 or WP_029762274.1 or WP_035369964.1 or WP_084306750.1 or WP_084306891.1.

Genes: WP_025281469.1, WP_084306919.1, WP_026623604.1, WP_084306802.1, WP_029762369.1, WP_025280768.1, WP_025282357.1, WP_025280619.1, WP_025281250.1, WP_025283061.1, WP_026623579.1, WP_084306704.1, WP_084306727.1, WP_084307097.1, WP_025282850.1, WP_029762274.1, WP_035369964.1, WP_084306750.1, WP_084306891.1, WP_025282323.1